# DNA damage response > homologous recombination repair (HR)

Organism: Beta vulgaris subsp. vulgaris
Source: MapMan bin assignment (MapMan store resource 534)

DNA damage response > homologous recombination repair (HR) > BRCC regulatory holo-complex (9):
- bv1_016350_zekp
- bv2_033250_qcpx
- bv4_086510_dekr
- bv5_103340_dmai
- bv5_103380_qdpw
- bv7_165610_outk
- bv8_187360_ytit
- bv8_191150_rxjw
- bv9_219910_ernf

DNA damage response > homologous recombination repair (HR) > exonuclease (EXO1) (2):
bv5_111960_iruw, bv8_200870_cumo

DNA damage response > homologous recombination repair (HR) > repair factor (MDC1) (2):
- bv_011920_twmu
- bv7_164690_jper

DNA damage response > homologous recombination repair (HR) > Smc5-Smc6 complex (14):
bv1_012780_xuas, bv1_009070_pcxr, bv8_191050_msor, bv9_205800_nsqu, bv3_067820_pugm, bv8_182150_ezjj, bv2_029000_rnxf, bv7_171820_nkzn, bv8_192360_stkf, bv4_071700_hksh, bv3_060320_rqad, bv4_086540_udpe, bv2_046690_mhgk, bv8_199480_hepe

DNA damage response > homologous recombination repair (HR) > ssDNA endonuclease (COM1/SAE2) (1):
bv6_150620_kxxz

DNA damage response > homologous recombination repair (HR) > single-strand annealing (SSA) pathway (2):
bv7_174630_argm, bv_008280_myfx

Identifier: 14.3
Parent bin: DNA damage response
Child terms with annotated genes: DNA damage response > homologous recombination repair (HR) > BRCC regulatory holo-complex (9); DNA damage response > homologous recombination repair (HR) > exonuclease (EXO1) (2); DNA damage response > homologous recombination repair (HR) > repair factor (MDC1) (2); DNA damage response > homologous recombination repair (HR) > Smc5-Smc6 complex (14); DNA damage response > homologous recombination repair (HR) > ssDNA endonuclease (COM1/SAE2) (1); DNA damage response > homologous recombination repair (HR) > single-strand annealing (SSA) pathway (2)
